DNA damage response > mismatch repair (MMR) > MSH2-x mismatch repair heterodimer components > component MSH6
Triticum aestivum, MapMan bin assignment (PLAZA 5.0)

Identifier: 14.7.1.3
Parent bin: DNA damage response > mismatch repair (MMR) > MSH2-x mismatch repair heterodimer components

Genes assigned to this bin (2):
- LOC123121484 (DNA mismatch repair protein MSH6)
- LOC123103708 (DNA mismatch repair protein MSH6)
